Acylcarnitine (2Z,5E,7E)-Deca-2,5,7-trienedioylcarnitine (PW125375)

Organism: Homo sapiens
Category: Metabolic

Description
(2Z,5E,7E)-Deca-2,5,7-trienedioylcarnitine is an acylcarnitine. The general role of acylcarnitines is to transport acyl-groups, organic acids and fatty acids, from the cytoplasm into the mitochondria so that they can be broken down to produce energy. As part of this process, (2Z,5E,7E)-deca-2,5,7-trienedioic acid is first transported into the cell via the long-chain fatty acid transport protein 1 (FATP1). Once inside the cell it undergoes a reaction to form an acyl-CoA derivative called (2Z,5E,7E)-deca-2,5,7-trienedioyl-CoA. This reaction is facilitated by the long-chain fatty-acid CoA ligase 1 protein, which adds a CoA moiety to appropriate acyl groups. Many acyl-CoA groups will then further react with other zwitterionic compounds such as carnitine (to form acylcarnitines) and amino acids (to form acyl amides). The carnitine needed to form acylcarnitines inside the cell is transported into the cell by the organic cation/carnitine transporter 2. In forming an acylcarnitine derivative, (2Z,5E,7E)-deca-2,5,7-trienedioyl-CoA reacts with L-carnitine to form (2Z,5E,7E)-deca-2,5,7-trienedioylcarnitine. This reaction is catalyzed by carnitine O-palmitoyltransferase. This enzyme resides in the mitochondrial outer membrane. While this reaction takes place, the (2Z,5E,7E)-deca-2,5,7-trienedioylcarnitine is moved into the mitochondrial intermembrane space. Following the reaction, the newly synthesized acylcarnitine is transported into the mitochondrial matrix by a mitochondrial carnitine/acylcarnitine carrier protein found in the mitochondrial inner membrane. Once in the matrix, (2Z,5E,7E)-deca-2,5,7-trienedioylcarnitine can react with the carnitine O-palmitoyltransferase 2 enzyme found in the mitochondrial inner membrane to once again form (2Z,5E,7E)-deca-2,5,7-trienedioyl-CoA and L-carnitine. (2Z,5E,7E)-Deca-2,5,7-trienedioyl-CoA then enters into the mitochondrial beta-oxidation pathway to form aceytl-CoA. Acetyl-CoA can go on to enter the TCA cycle, or it can react with L-carnitine to form L-acetylcarnitine in a reaction catalyzed by Carnitine O-acetyltransferase. This reaction can occur in both directions, and L-acetylcarnitine and CoA can react to form acetyl-CoA and L-carnitine in certain circumstances. Finally, acetyl-CoA in the cytosol can be catalyzed by acetyl-CoA carboxylase 1 to form malonyl-CoA, which inhibits the action of carnitine O-palmitoyltransferase 1, thereby preventing (2Z,5E,7E)-deca-2,5,7-trienedioylcarnitine from forming and thereby preventing it from being transported into the mitochondria.

Reactions among these elements
1. Malonyl-CoA => Acetyl-CoA + Carbon dioxide; catalyst: Malonyl-CoA decarboxylase, mitochondrial (MLYCD)
2. Acetyl-CoA + L-Carnitine <=> L-Acetylcarnitine + Coenzyme A; catalyst: Carnitine O-acetyltransferase (CRAT)
3. L-Acetylcarnitine + L-Carnitine => Acetyl-CoA + Coenzyme A; catalyst: Carnitine O-acetyltransferase (CRAT)
4. Acetyl-CoA => Malonyl-CoA; catalyst: Acetyl-CoA carboxylase 1 (ACACA)

Proteins
Carnitine O-palmitoyltransferase 1, liver isoform (CPT1A, P50416); Long-chain fatty acid transport protein 1 (SLC27A1, Q6PCB7); Mitochondrial carnitine/acylcarnitine carrier protein (SLC25A20, O43772); Long-chain-fatty-acid--CoA ligase 1 (ACSL1, P33121); Acetyl-CoA carboxylase 1 (ACACA, Q13085); Malonyl-CoA decarboxylase, mitochondrial (MLYCD, O95822); Carnitine O-palmitoyltransferase 2, mitochondrial (CPT2, P23786); Carnitine O-acetyltransferase (CRAT, P43155); Transporter

Genes in the diagram
SLC22A5

Compounds and other labels in the diagram
Acetyl-CoA; Adenosine monophosphate; Adenosine triphosphate; Biotin; Carbon dioxide; Coenzyme A; Fatty Acids; L-Acetylcarnitine; L-Carnitine; Magnesium; Malonyl-CoA; Manganese; Pyrophosphate